Sulfate assimilation in Ifrita kowaldi

Class: Sulfur metabolism. Proteins placed by automatic annotation (unreviewed entries).

Other members. Genes: Papss1 (IFRKOW_R01219, A0A7K6PCJ8)
